Pathway: Various types of N-glycan biosynthesis - Centruroides vittatus (striped bark scorpion)
KEGG pathway cvs00513
Organism: Centruroides vittatus (striped bark scorpion) (Eukaryotes > Animals > other Arthropods > Chelicerates)
Projected from a reference pathway through KEGG orthologs, so not all of it need apply to this organism.
Only part of this genome's gene assignments is listed here.
Class: Metabolism > Glycan biosynthesis and metabolism

Reactions
(Glc)3 (GlcNAc)2 (Man)9 (PP-Dol)1 + Protein asparagine => Dolichyl diphosphate + (Glc)3 (GlcNAc)2 (Man)9 (Asn)1. Protein asparagine + G00008 <=> Dolichyl diphosphate + G00009 (R05976, EC 2.4.99.18). Catalysed by dolichyl-diphosphooligosaccharide---protein glycosyltransferase: Stt3A (136972328), 136979299; dolichyl-diphosphooligosaccharide---protein glycosyltransferase subunit 1 (ribophorin I): 136969195; dolichyl-diphosphooligosaccharide---protein glycosyltransferase subunit 2 (ribophorin II): OstDelta (136988497); dolichyl-diphosphooligosaccharide---protein glycosyltransferase subunit DDOST/WBP1: Ost48 (136978576); dolichyl-diphosphooligosaccharide---protein glycosyltransferase subunit MAGT1/TUSC3: Ostgamma (136980357); oligosaccharyltransferase complex subunit OSTC: 136969825; dolichyl-diphosphooligosaccharide--protein glycosyltransferase subunit KCP2: 136978652.
(GlcNAc)2 (Man)9 (Asn)1 => (GlcNAc)2 (Man)8 (Asn)1. H2O + G00011 <=> D-Mannose + G10694 (R06722, EC 3.2.1.209). Catalysed by endoplasmic reticulum Man9GlcNAc2 1,2-alpha-mannosidase: alpha-Man-Ib (136984070).
(GlcNAc)2 (Man)8 (Asn)1 => (GlcNAc)2 (Man)5 (Asn)1. G10694 + 3 H2O <=> G00012 + 3 D-Mannose (R12479, EC 3.2.1.113). Catalysed by mannosyl-oligosaccharide alpha-1,2-mannosidase: alpha-Man-Ia (136977220).
(GlcNAc)2 (Man)5 (Asn)1 => (GlcNAc)3 (Man)5 (Asn)1. UDP-N-acetyl-D-glucosamine + G00012 <=> UDP + G00013 (R05983, EC 2.4.1.101). Catalysed by alpha-1,3-mannosyl-glycoprotein beta-1,2-N-acetylglucosaminyltransferase: Mgat1 (136988900).
(GlcNAc)3 (Man)5 (Asn)1 => (GlcNAc)3 (Man)3 (Asn)1. G00013 + 2 H2O <=> G00014 + 2 alpha-D-Mannose (R05984, EC 3.2.1.114). Catalysed by alpha-mannosidase II: alpha-Man-IIa (136973723), 136987077.
(GlcNAc)3 (Man)3 (Asn)1 => (GlcNAc)4 (Man)3 (Asn)1. UDP-N-acetyl-D-glucosamine + G00014 <=> UDP + G00015 (R05985, EC 2.4.1.143). Catalysed by alpha-1,6-mannosyl-glycoprotein beta-1,2-N-acetylglucosaminyltransferase: Mgat2 (136980663).
(GlcNAc)4 (Man)3 (Asn)1 => Core fucose. GDP-L-fucose + G00015 <=> GDP + Core fucose (R05988, EC 2.4.1.68). Catalysed by glycoprotein 6-alpha-L-fucosyltransferase: 136981380, FucT6 (136990495).
Core fucose => (Gal)2 (GlcNAc)4 (LFuc)1 (Man)3 (Asn)1. 2 UDP-D-galactose + Core fucose <=> 2 UDP + G00017 (R05989, EC 2.4.1.38). Catalysed by beta-1,4-galactosyltransferase 1: 136972979.
(GlcNAc)4 (Man)3 (Xyl)1 (Asn)1 => (GlcNAc)4 (LFuc)1 (Man)3 (Xyl)1 (Asn)1. GDP-L-fucose + G00179 <=> GDP + G13056 (R09318, EC 2.4.1.214). Catalysed by glycoprotein 3-alpha-L-fucosyltransferase: 136986716.
(GlcNAc)3 (Man)3 (Asn)1 => (GlcNAc)3 (LFuc)1 (Man)3 (Asn)1. GDP-L-fucose + G00014 <=> GDP + G10770 (R09319, EC 2.4.1.68). Catalysed by glycoprotein 6-alpha-L-fucosyltransferase: 136981380, FucT6.
(GlcNAc)3 (LFuc)1 (Man)3 (Asn)1 => (GlcNAc)3 (LFuc)2 (Man)3. GDP-L-fucose + G10770 <=> GDP + G05477 (R11318, EC 2.4.1.214). Catalysed by glycoprotein 3-alpha-L-fucosyltransferase: 136986716.
UDP-N-acetyl-D-glucosamine + N-Acetyl-D-glucosaminyldiphosphodolichol <=> UDP + N,N'-Chitobiosyldiphosphodolichol (R05970, EC 2.4.1.141). Catalysed by beta-1,4-N-acetylglucosaminyltransferase: 136980496, Alg13 (136982052); beta-1,4-N-acetylglucosaminyltransferase: Alg14 (136981480).
GDP-D-mannose + G00003 <=> GDP + G00004 (R05973, EC 2.4.1.132). Catalysed by alpha-1,3/alpha-1,6-mannosyltransferase: Alg2 (136973740).
G00005 + GDP-D-mannose <=> G10526 + GDP (R06127, EC 2.4.1.131). Catalysed by alpha-1,2-mannosyltransferase: Alg11 (136982281).
G10526 + GDP-D-mannose <=> G00006 + GDP (R06128, EC 2.4.1.131). Catalysed by alpha-1,2-mannosyltransferase: Alg11.
GDP-D-mannose + G00004 <=> GDP + G00005 (R06238, EC 2.4.1.257). Catalysed by alpha-1,3/alpha-1,6-mannosyltransferase: Alg2.
Dolichyl phosphate D-mannose + G00006 <=> Dolichyl phosphate + G10595 (R06258, EC 2.4.1.258). Catalysed by alpha-1,3-mannosyltransferase: Alg3 (136971568).
Dolichyl phosphate D-mannose + G10596 <=> Dolichyl phosphate + G10597 (R06260, EC 2.4.1.260). Catalysed by alpha-1,6-mannosyltransferase: Alg12 (136981416).
Dolichyl phosphate D-mannose + G10597 <=> Dolichyl phosphate + G00007 (R06261, EC 2.4.1.261). Catalysed by alpha-1,2-mannosyltransferase: Alg9 (136988942).

Interactions and regulation (reference wiring, genes placed by orthology)
alpha-Man-Ib is linked to alpha-Man-Ia (relation type not given).
alpha-Man-Ia is linked to Mgat1 (relation type not given).
Mgat1 is linked to alpha-Man-IIa/136987077 [MAN2] (relation type not given).
alpha-Man-IIa/136987077 [MAN2] is linked to Mgat2 (relation type not given).
136986716 [glycoprotein 3-alpha-L-fucosyltransferase] is linked to 136990417 [HEXA_B] (relation type not given).

Other genes on the map
136990417: beta-hexosaminidase subunit alpha-like [K12373; EC 3.2.1.52]
136971952: alpha-1,3-mannosylglycoprotein beta-1,4-N-acetylglucosaminyltransferase C [K13748; EC 2.4.1.201, 2.4.1.145]
